Organism: Drosophila simulans. Proteins placed by automatic annotation (unreviewed entries).

Sub-pathway: AMP from IMP
Step 1 of 2: adenylosuccinate synthase (EC 6.3.4.4). Genes: Dsim\GD20028 (Dsim_GD20028, B4R1R4)
  IMP + L-aspartate + GTP = N(6)-(1,2-dicarboxyethyl)-AMP + GDP + phosphate + 2 H(+) [RHEA:15753]
Step 2 of 2: adenylosuccinate lyase (EC 4.3.2.2). Genes: Dsim\GD20259 (Dsim_GD20259, B4QWD5)
  N(6)-(1,2-dicarboxyethyl)-AMP = fumarate + AMP [RHEA:16853]
  (2S)-2-[5-amino-1-(5-phospho-beta-D-ribosyl)imidazole-4-carboxamido]succinate = 5-amino-1-(5-phospho-beta-D-ribosyl)imidazole-4-carboxamide + fumarate [RHEA:23920]

Pathway: AMP biosynthesis via de novo pathway (purine metabolism) in Drosophila simulans.
